Lipid metabolism > lipid degradation > fatty acid degradation > alternative beta-oxidation
Carica papaya, MapMan bin assignment (PLAZA 5.0)

Identifier: 5.7.3.3
Parent bin: Lipid metabolism > lipid degradation > fatty acid degradation
Child terms with annotated genes: Lipid metabolism > lipid degradation > fatty acid degradation > alternative beta-oxidation > monofunctionial hydroxyacyl-CoA dehydrogenase (1)

Lipid metabolism > lipid degradation > fatty acid degradation > alternative beta-oxidation > monofunctionial hydroxyacyl-CoA dehydrogenase (1):
- Cpa.g.sc50.161
